coniferin metabolism

Organism: Zea mays CML52
Source: MaizeGDB_E2P2_CML52 E2P2 pathway table (computationally predicted pathway/genome database)

Identifier: PWY-116
Pathway class: Lignin Biosynthesis; Phenylpropanoid Derivative Degradation
Evidence in the reference record: experimental
References: PMID 11042211, 10973093, 5593877, 4731963, 11430981, 15907484, 11960740, 14503002, 10430877, 14709025, 15986215, 7765617, 7724669, 10412914, 27355, 10853, 6210530, 15144378

Summary (from the reference record of this pathway):
General background: Glucosyltransferases as one subclass of glycosyltransferases are involved in the glucosylation of a broad variety of secondary plant metabolites, amongst them monolignols involved in the metabolic sequence of lignin biosynthesis. Modifying enzymes such as the multigene family of glucosyltransferases contribute to the plasticity of metabolism where corresponding products are either involved in a particular biosynthetic route or may act as gateways into different metabolic pathways [PMID 11042211] [PMID 10973093]. The presence and significance to lignification of glucosylated cinnamyl alcohols in the cambium of woody plants were emphasized several decades ago by Freudenberg [PMID 5593877]. Although glucosyltransferases in general may cover a broad substrate spectrum it has been demonstrated that certain glucosyltransferases exhibit a rather strict specificity towards their substrates [PMID 4731963] [PMID 11430981] [PMID 15907484]. Extensive research has revised the view about how the metabolic sequence for lignin formation proceeds in plants. It appears that the interconversion of lignin precursors may occur at varied points along the lignification pathway, along a preferred metabolic route, but most probably not at the phenylpropanoid acid stage [PMID 11960740] [PMID 14503002]. Furthermore, the ratio of guaiacyl to syringyl units can be modified at the level of CoA esters, cinnamyl aldehydes [PMID 10430877], cinnamyl alcohols [PMID 14709025] and monolignol glucosides. However, it is still a matter of debate whether and to what extent monomeric alcohol and aldehyde glucosides are involved in the in vivo lignin biosynthesis [PMID 11430981] [PMID 15986215] and more research is needed to address this issue. The CAGT activity obtained from seasonal harvests of cambium and developing xylem appeared synchronously with resumption of cambial cell-division activity and is, as its product coniferin, completely undetectable in dormant tissues. This link between cambial and enzymatic activity still remains to be demonstrated for the enzymatic counterpart of this pathway, the coniferin specific β-glucosidase [PMID 7765617] [PMID 7724669] [PMID 10412914] which liberates the aglycones and makes them available for the final assembly of lignin. The turnover of coniferin in pine seedlings has been measured with a half life in the order of 60 to 120 hr, but a quantitative correlation between coniferin turnover and lignification could not be established [PMID 27355]. Coniferin accumulation appears to be under hormonal control. The metabolization of exogenous coniferin in dependence on hormone supplements has been demonstrated in cell cultures of Pinus strobus cambium. A combination of auxin-cytokinin in the media quickly abolished exogenous applied coniferin whereas the control experiment (auxin and cytokinin alone) had no such effect. It was discussed that a defined ratio of auxin to cytokinin promotes coniferin hydrolysis as demonstrated in various plant tissues and that the varying ratio of this plant hormones throughout the cambial region may be the regulative principle for the observed spatial and temporal phenomenon of accumulation or disappearance of coniferin. Proof for the significance of exogenous and endogenous signals on the biosynthesis of phenylpropanoids and their derivatives is also the recently published accumulation of coniferin and syringin upon light induction in roots of Arabidopsis thaliana [PMID 15144378]. The reported coniferin accumulation is the result of a high-irradiance response (HIR) demonstrating the involvement of primary photoreceptors such as phytochrome and cryptochrome. About the pathway: The most prominent monolignol glucoside accumulating in a variety of plants is the 4-O-β-D-glucopyranoside of trans-coniferyl alcohol, i.e. coniferin. The enzyme catalyzing the formation of coniferin has been purified from different plant sources [PMID 10853] and appears to be most active in developing xylem of gymnosperms [PMID 6210530] [PMID 11430981]. The UDPG:coniferyl alcohol glucosyltransferase (CAGT) also glucosylates sinapyl alcohol with high efficiency in pine cambium and cell cultures of Forsythia and Rosa spec. [PMID 10853]. In addition, coniferyl and sinapyl aldehydes have been converted with comparable catalytic efficiency [PMID 6210530] [PMID 11430981] [PMID 10853] (monolignol glucosides biosynthesis). The coniferin specific β-glucosidase (and isomers thereof) was isolated from the differentiating xylem of pines and characterized with regard to biochemical and molecular features [PMID 7765617] [PMID 7724669] [PMID 10412914]. The β-glucosidase specifically acts on coniferin and syringin and has been shown to be exclusively localized to the differentiating xylem [PMID 7724669] supporting a potential role of the enzyme in the lignification process. The in vitro finding that coniferylaldehyde glucoside can be enzymatically derive from coniferin and that the aldehyde glucoside can be deglucosylated to yield coniferylaldehyde suggest an alternative pathway for coniferin to enter the monolignol biosynthetic route [PMID 15986215].

Reactions in order:
1. UDP-α-D-glucose + coniferyl alcohol => H+ + coniferin + UDP (EC 2.4.1.111; 2.4.1.111-RXN)
   enzyme: coniferyl-alcohol glucosyltransferase, encoded by Zm00019ab055400, Zm00019ab149590, Zm00019ab340450, Zm00019ab386700
   follows step 2
2. H2O + coniferin => coniferyl alcohol + D-glucopyranose (EC 3.2.1.126; CONIFERIN-BETA-GLUCOSIDASE-RXN)
   no enzyme is linked to this step in the database

Genes (4): Zm00019ab055400, Zm00019ab149590, Zm00019ab340450, Zm00019ab386700
